One subsystem of 9685 (GEMsforTrophicLevels), a genome-scale metabolic model of Felis catus: 22 reactions and 11 genes.

1. HMR_1174, EC 2.3.1.16, 1.1.1.211
   3-oxo-10(R)-hydroxy-octadeca-(6E,8E,12Z)-trienoate + CoA -> 8(R)-hydroxy-hexadeca-(4E,6E,10Z)-trienoate + acetyl-CoA  (mitochondria)
   Genes: ENSFCAG00000014933 and ENSFCAG00000014934 and ENSFCAG00000043725
   Evidence: PMID 11356170

2. HMR_1175, EC 1.3.3.6
   8(R)-hydroxy-hexadeca-(4E,6E,10Z)-trienoate + O2 -> 8(R)-hydroxy-hexadeca-(2E,4E,6E,10Z)-tetraenoate + H2O2  (mitochondria)
   Genes: ENSFCAG00000005765 or ENSFCAG00000015294
   Evidence: PMID 11356170

3. HMR_1176, EC 1.3.1.34
   8(R)-hydroxy-hexadeca-(2E,4E,6E,10Z)-tetraenoate + H+ + NADPH -> 8(R)-hydroxy-hexadeca-(2E,6E,10Z)-trienoate + NADP+  (mitochondria)
   Genes: ENSFCAG00000005501 or ENSFCAG00000008302
   Evidence: PMID 11356170

4. HMR_1177, EC 4.2.1.17
   8(R)-hydroxy-hexadeca-(2E,6E,10Z)-trienoate + H2O -> 3(S),8(R)-dihydroxy-(6E,10Z)-hexadecadienoate  (mitochondria)
   Genes: ENSFCAG00000007134 and ENSFCAG00000014933 and ENSFCAG00000015206
   Evidence: PMID 11356170

5. HMR_1178, EC 1.1.1.35, 1.1.1.211
   3(S),8(R)-dihydroxy-(6E,10Z)-hexadecadienoate + NAD+ -> 3-oxo-8(R)-hydroxy-hexadeca-(6E,10Z)-dienoate + H+ + NADH  (mitochondria)
   Genes: ENSFCAG00000013899 and ENSFCAG00000014933 and ENSFCAG00000022260
   Evidence: PMID 11356170

6. HMR_1179, EC 2.3.1.16, 1.1.1.211
   3-oxo-8(R)-hydroxy-hexadeca-(6E,10Z)-dienoate + CoA -> 6(R)-hydroxy-tetradeca-(4E,8Z)-dienoate + acetyl-CoA  (mitochondria)
   Genes: ENSFCAG00000014933 and ENSFCAG00000014934 and ENSFCAG00000043725
   Evidence: PMID 11356170

7. HMR_1180, EC 1.3.3.6
   6(R)-hydroxy-tetradeca-(4E,8Z)-dienoate + O2 -> 6(R)-hydroxy-tetradeca-(2E,4E,8Z)-trienoate + H2O2  (mitochondria)
   Genes: ENSFCAG00000005765 or ENSFCAG00000015294
   Evidence: PMID 11356170

8. HMR_1181, EC 1.3.1.34
   6(R)-hydroxy-tetradeca-(2E,4E,8Z)-trienoate + H+ + NADPH <-> 6(R)-hydroxy-tetradeca-(2E,8Z)-dienoate + NADP+  (mitochondria)
   Genes: ENSFCAG00000005501 or ENSFCAG00000008302
   Evidence: PMID 11356170

9. HMR_1182, EC 4.2.1.17
   6(R)-hydroxy-tetradeca-(2E,8Z)-dienoate + H2O -> 3(S),6(R)-dihydroxy-tetradec-(8Z)-enoate  (mitochondria)
   Genes: ENSFCAG00000007134 and ENSFCAG00000014933 and ENSFCAG00000015206
   Evidence: PMID 11356170

10. HMR_1183, EC 1.1.1.35, 1.1.1.211
   3(S),6(R)-dihydroxy-tetradec-(8Z)-enoate + NAD+ -> 3-oxo-6(R)-hydroxy-tetradec-8-cis-enoate + H+ + NADH  (mitochondria)
   Genes: ENSFCAG00000013899 and ENSFCAG00000014933 and ENSFCAG00000022260
   Evidence: PMID 11356170

11. HMR_1184, EC 2.3.1.16, 1.1.1.211
   3-oxo-6(R)-hydroxy-tetradec-8-cis-enoate + CoA -> 4(R)-hydroxy-dodec-(6Z)-enoate + acetyl-CoA  (mitochondria)
   Genes: ENSFCAG00000014933 and ENSFCAG00000014934 and ENSFCAG00000043725
   Evidence: PMID 11356170

12. HMR_1221, EC 2.3.1.16, 1.1.1.211
   3-oxo-8(S)-hydroxy-hexadeca-(6E,10Z)-dienoate + CoA <-> 6(S)-hydroxy-tetradeca-(4E,8Z)-dienoate + acetyl-CoA  (mitochondria)
   Genes: ENSFCAG00000014933 and ENSFCAG00000014934 and ENSFCAG00000043725
   Evidence: PMID 11356170

13. HMR_1223, EC 1.3.3.6
   6(S)-hydroxy-tetradeca-(4E,8Z)-dienoate + O2 -> 6(S)-hydroxy-tetradeca-(2E,4E,8Z)-trienoate + H2O2  (mitochondria)
   Genes: ENSFCAG00000005765 or ENSFCAG00000015294
   Evidence: PMID 11356170

14. HMR_1222, EC 1.3.1.34
   6(S)-hydroxy-tetradeca-(2E,4E,8Z)-trienoate + H+ + NADPH <-> 6(S)-hydroxy-tetradeca-(2E,8Z)-dienoate + NADP+  (mitochondria)
   Genes: ENSFCAG00000005501 or ENSFCAG00000008302
   Evidence: PMID 11356170

15. HMR_1224, EC 4.2.1.17
   6(S)-hydroxy-tetradeca-(2E,8Z)-dienoate + H2O -> 3(S),6(S)-dihydroxy-tetradec-(8Z)-enoate  (mitochondria)
   Genes: ENSFCAG00000007134 and ENSFCAG00000014933 and ENSFCAG00000015206
   Evidence: PMID 11356170

16. HMR_1225, EC 1.1.1.35, 1.1.1.211
   3(S),6(S)-dihydroxy-tetradec-(8Z)-enoate + NAD+ -> 3-oxo-6(S)-hydroxy-tetradec-(8Z)-enoate + H+ + NADH  (mitochondria)
   Genes: ENSFCAG00000013899 and ENSFCAG00000014933 and ENSFCAG00000022260
   Evidence: PMID 11356170

17. HMR_1226, EC 2.3.1.16, 1.1.1.211
   3-oxo-6(S)-hydroxy-tetradec-(8Z)-enoate + CoA -> 4(S)-hydroxy-dodec-(6Z)-enoate + acetyl-CoA  (mitochondria)
   Genes: ENSFCAG00000014933 and ENSFCAG00000014934 and ENSFCAG00000043725
   Evidence: PMID 11356170

18. HMR_1216, EC 2.3.1.16, 1.1.1.211
   3-oxo-10(S)-hydroxy-octadeca-(6E,8E,12Z)-trienoate + CoA -> 8(S)-hydroxy-hexadeca-(4E,6E,10Z)-trienoate + acetyl-CoA  (mitochondria)
   Genes: ENSFCAG00000014933 and ENSFCAG00000014934 and ENSFCAG00000043725
   Evidence: PMID 11356170

19. HMR_1217, EC 1.3.3.6
   8(S)-hydroxy-hexadeca-(4E,6E,10Z)-trienoate + O2 -> 8(S)-hydroxy-hexadeca-(2E,4E,6E,10Z)-tetraenoate + H2O2  (mitochondria)
   Genes: ENSFCAG00000005765 or ENSFCAG00000015294
   Evidence: PMID 11356170

20. HMR_1218, EC 1.3.1.34
   8(S)-hydroxy-hexadeca-(2E,4E,6E,10Z)-tetraenoate + H+ + NADPH -> 8(S)-hydroxy-hexadeca-(2E,6E,10Z)-trienoate + NADP+  (mitochondria)
   Genes: ENSFCAG00000005501 or ENSFCAG00000008302
   Evidence: PMID 11356170

21. HMR_1219, EC 4.2.1.17
   3(S),8(S)-dihydroxy-(6E,10Z)-hexadecadienoate <-> 8(S)-hydroxy-hexadeca-(2E,6E,10Z)-trienoate + H2O  (mitochondria)
   Genes: ENSFCAG00000007134 and ENSFCAG00000014933 and ENSFCAG00000015206
   Evidence: PMID 11356170

22. HMR_1220, EC 1.1.1.35, 1.1.1.211
   3(S),8(S)-dihydroxy-(6E,10Z)-hexadecadienoate + NAD+ <-> 3-oxo-8(S)-hydroxy-hexadeca-(6E,10Z)-dienoate + H+ + NADH  (mitochondria)
   Genes: ENSFCAG00000013899 and ENSFCAG00000014933 and ENSFCAG00000022260
   Evidence: PMID 11356170

Genes: ENSFCAG00000014933, ENSFCAG00000014934, ENSFCAG00000043725, ENSFCAG00000005765, ENSFCAG00000015294, ENSFCAG00000005501, ENSFCAG00000008302, ENSFCAG00000007134, ENSFCAG00000015206, ENSFCAG00000013899, ENSFCAG00000022260

Subsystem: Beta oxidation of poly-unsaturated fatty acids (mitochondrial)